# Thiamine metabolism - Delftia sp. Cs1-4
KEGG pathway del00730
Organism: Delftia sp. Cs1-4 (Prokaryotes > Bacteria > Betaproteobacteria > Delftia)
Derived from the reference map by orthology, which does not show that the pathway is active here.
Class: Metabolism > Metabolism of cofactors and vitamins

Thiamine biosynthesis, prokaryotes, AIR (+ DXP/glycine) => TMP/TPP (module M00895, partly present)
1. Sulfur-carrier protein => Adenylyl-[sulfur-carrier protein]. Reaction R07459. No gene is listed for this step.
2. Adenylyl-[sulfur-carrier protein] => Thiocarboxy-[sulfur-carrier protein]. Reaction R07461. No gene is listed for this step.
3. New starting compound: Glycine => Iminoglycine. Glycine + Oxygen <=> Iminoglycine + Hydrogen peroxide (R07463, EC 1.4.3.19). Catalysed by glycine oxidase: DelCs14_3476.
4. 1-Deoxy-D-xylulose 5-phosphate + Iminoglycine + Thiocarboxy-[sulfur-carrier protein] => 2-[(2R,5Z)-2-Carboxy-4-methylthiazol-5(2H)-ylidene]ethyl phosphate. 1-Deoxy-D-xylulose 5-phosphate + Iminoglycine + Thiocarboxy-[sulfur-carrier protein] <=> 2-[(2R,5Z)-2-Carboxy-4-methylthiazol-5(2H)-ylidene]ethyl phosphate + Sulfur-carrier protein + 2 H2O (R10247, EC 2.8.1.10). Catalysed by thiazole synthase: DelCs14_3478.
5. 2-[(2R,5Z)-2-Carboxy-4-methylthiazol-5(2H)-ylidene]ethyl phosphate => 2-(2-Carboxy-4-methylthiazol-5-yl)ethyl phosphate. Reaction R09977. No gene is listed for this step.
6. New starting compound: Aminoimidazole ribotide => 4-Amino-2-methyl-5-(phosphooxymethyl)pyrimidine. Aminoimidazole ribotide + S-Adenosyl-L-methionine <=> 4-Amino-2-methyl-5-(phosphooxymethyl)pyrimidine + 5'-Deoxyadenosine + L-Methionine + Formate + CO (R03472, EC 4.1.99.17). Catalysed by phosphomethylpyrimidine synthase: DelCs14_4339.
7. 4-Amino-2-methyl-5-(phosphooxymethyl)pyrimidine => 4-Amino-5-hydroxymethyl-2-methylpyrimidine diphosphate. ATP + 4-Amino-2-methyl-5-(phosphooxymethyl)pyrimidine <=> ADP + 4-Amino-5-hydroxymethyl-2-methylpyrimidine diphosphate (R04509, EC 2.7.4.7). Catalysed by hydroxymethylpyrimidine/phosphomethylpyrimidine kinase: DelCs14_3475, DelCs14_4964.
8. 4-Amino-5-hydroxymethyl-2-methylpyrimidine diphosphate + 2-(2-Carboxy-4-methylthiazol-5-yl)ethyl phosphate => Thiamin monophosphate. 4-Amino-5-hydroxymethyl-2-methylpyrimidine diphosphate + 2-(2-Carboxy-4-methylthiazol-5-yl)ethyl phosphate <=> Thiamin monophosphate + Diphosphate + CO2 (R10712, EC 2.5.1.3). Catalysed by thiamine-phosphate pyrophosphorylase: DelCs14_3479.
9. Thiamin monophosphate => Thiamin diphosphate. ATP + Thiamin monophosphate <=> ADP + Thiamin diphosphate (R00617, EC 2.7.4.16). Catalysed by thiamine-monophosphate kinase: DelCs14_5825.

Thiamine salvage pathway, HMP/HET => TMP (module M00899, partly present)
1. 5-(2-Hydroxyethyl)-4-methylthiazole => 4-Methyl-5-(2-phosphooxyethyl)thiazole. Reaction R04448. No gene is listed for this step.
2. New starting compound: 4-Amino-5-hydroxymethyl-2-methylpyrimidine => 4-Amino-2-methyl-5-(phosphooxymethyl)pyrimidine. ATP + 4-Amino-5-hydroxymethyl-2-methylpyrimidine <=> ADP + 4-Amino-2-methyl-5-(phosphooxymethyl)pyrimidine (R03471, EC 2.7.1.49). Catalysed by hydroxymethylpyrimidine/phosphomethylpyrimidine kinase: DelCs14_3475, DelCs14_4964.
3. 4-Amino-2-methyl-5-(phosphooxymethyl)pyrimidine => 4-Amino-5-hydroxymethyl-2-methylpyrimidine diphosphate. Reaction R04509 (DelCs14_3475, DelCs14_4964), as in step 7 of module M00895.
4. 4-Amino-5-hydroxymethyl-2-methylpyrimidine diphosphate + 4-Methyl-5-(2-phosphooxyethyl)thiazole => Thiamin monophosphate. 4-Amino-5-hydroxymethyl-2-methylpyrimidine diphosphate + 4-Methyl-5-(2-phosphooxyethyl)thiazole <=> Diphosphate + Thiamin monophosphate (R03223, EC 2.5.1.3). Catalysed by thiamine-phosphate pyrophosphorylase: DelCs14_3479.

Further reactions
* Thiamin monophosphate => Thiamine. Thiamin monophosphate + H2O <=> Thiamine + Orthophosphate (R02135, EC 3.1.3.1, 3.1.3.100). Catalysed by alkaline phosphatase: DelCs14_1046, DelCs14_1047; ribosome biogenesis GTPase / thiamine phosphate phosphatase: DelCs14_1272.
* Thiamin diphosphate => Thiamin monophosphate. Thiamin diphosphate + H2O <=> Thiamin monophosphate + Orthophosphate (R00615, EC 3.6.1.-). Catalysed by ribosome biogenesis GTPase / thiamine phosphate phosphatase: DelCs14_1272.
* Thiamin diphosphate => Thiamin triphosphate. Thiamin diphosphate + ADP <=> Thiamin triphosphate + AMP (R11319, EC 2.7.4.3). Catalysed by adenylate kinase: DelCs14_3234.
* D-Glyceraldehyde 3-phosphate + Pyruvate => 1-Deoxy-D-xylulose 5-phosphate. Pyruvate + D-Glyceraldehyde 3-phosphate <=> 1-Deoxy-D-xylulose 5-phosphate + CO2 (R05636, EC 2.2.1.7). Catalysed by 1-deoxy-D-xylulose-5-phosphate synthase: DelCs14_4446.
* [Enzyme]-cysteine + L-Cysteine => [Enzyme]-S-sulfanylcysteine. [Enzyme]-cysteine + L-Cysteine <=> [Enzyme]-S-sulfanylcysteine + L-Alanine (R07460, EC 2.8.1.7). Catalysed by cysteine desulfurase: DelCs14_2800.

Compounds on the reference map, across all species
NAD+; Pyridoxal phosphate; Pyruvate; Glycine; Thiamin diphosphate; L-Tyrosine; L-Cysteine; D-Glyceraldehyde 3-phosphate; Thiamine; Thiamin monophosphate; 4-Amino-5-hydroxymethyl-2-methylpyrimidine; Thiamine acetic acid; Thiamin triphosphate; Aminoimidazole ribotide; 5-(2-Hydroxyethyl)-4-methylthiazole; 4-Methyl-5-(2-phosphooxyethyl)thiazole; 4-Amino-2-methyl-5-(phosphooxymethyl)pyrimidine; 4-Amino-5-hydroxymethyl-2-methylpyrimidine diphosphate; Thiamine aldehyde; 1-Deoxy-D-xylulose 5-phosphate; Iminoglycine; Sulfur-carrier protein; [Enzyme]-cysteine; [Enzyme]-S-sulfanylcysteine; Adenylyl-[sulfur-carrier protein]; Thiocarboxy-[sulfur-carrier protein]; N-Formyl-4-amino-5-aminomethyl-2-methylpyrimidine; 2-[(2R,5Z)-2-Carboxy-4-methylthiazol-5(2H)-ylidene]ethyl phosphate; 2-(2-Carboxy-4-methylthiazol-5-yl)ethyl phosphate; 4-Amino-5-aminomethyl-2-methylpyrimidine; ADP-5-ethyl-4-methylthiazole-2-carboxylate

Related pathways
* Glycolysis / Gluconeogenesis; Purine metabolism; Glycine, serine and threonine metabolism; Cysteine and methionine metabolism; Phenylalanine, tyrosine and tryptophan biosynthesis; Vitamin B6 metabolism
